A KEGG organism pathway
Organism: Nicoliella spurrieriana (Prokaryotes > Bacteria > Bacilli > Nicoliella)
Projected from a reference pathway through KEGG orthologs, so not all of it need apply to this organism.

Reaction sequence 1:
Step 1: Dimethylallyl diphosphate + Isopentenyl diphosphate => Geranyl diphosphate. Dimethylallyl diphosphate + Isopentenyl diphosphate <=> Diphosphate + Geranyl diphosphate (R01658, EC 2.5.1.1). Catalysed by geranylgeranyl diphosphate synthase, type II: MOO44_07130.
Step 2: Geranyl diphosphate + Isopentenyl diphosphate => trans,trans-Farnesyl diphosphate. Geranyl diphosphate + Isopentenyl diphosphate <=> Diphosphate + trans,trans-Farnesyl diphosphate (R02003, EC 2.5.1.10). Catalysed by geranylgeranyl diphosphate synthase, type II: MOO44_07130.
Step 3: trans,trans-Farnesyl diphosphate + Isopentenyl diphosphate => Geranylgeranyl diphosphate. trans,trans-Farnesyl diphosphate + Isopentenyl diphosphate <=> Diphosphate + Geranylgeranyl diphosphate (R02061, EC 2.5.1.29). Catalysed by geranylgeranyl diphosphate synthase, type II: MOO44_07130.

Reaction sequence 2 (genes listed for only part of it):
Step 1: Acetyl-CoA <=> Acetoacetyl-CoA. 2 Acetyl-CoA <=> CoA + Acetoacetyl-CoA (R00238, EC 2.3.1.9). Catalysed by acetyl-CoA C-acetyltransferase: MOO44_03210.
Step 2: Acetoacetyl-CoA + Acetyl-CoA => (S)-3-Hydroxy-3-methylglutaryl-CoA. (S)-3-Hydroxy-3-methylglutaryl-CoA + CoA <=> Acetyl-CoA + H2O + Acetoacetyl-CoA (R01978, EC 2.3.3.10). Catalysed by hydroxymethylglutaryl-CoA synthase: MOO44_06230.
Step 3: (S)-3-Hydroxy-3-methylglutaryl-CoA => (R)-Mevalonate. Reaction R02082. No gene is listed for this step.
Step 4: (R)-Mevalonate => (R)-5-Phosphomevalonate. ATP + (R)-Mevalonate <=> ADP + (R)-5-Phosphomevalonate (R02245, EC 2.7.1.36). Catalysed by mevalonate kinase: mvk (MOO44_06920).
Step 5: (R)-5-Phosphomevalonate => (R)-5-Diphosphomevalonate. ATP + (R)-5-Phosphomevalonate <=> ADP + (R)-5-Diphosphomevalonate (R03245, EC 2.7.4.2). Catalysed by phosphomevalonate kinase: MOO44_06930.
Step 6: (R)-5-Diphosphomevalonate => Isopentenyl diphosphate. ATP + (R)-5-Diphosphomevalonate <=> ADP + Orthophosphate + Isopentenyl diphosphate + CO2 (R01121, EC 4.1.1.33). Catalysed by diphosphomevalonate decarboxylase: mvaD (MOO44_06925).
Step 7: Isopentenyl diphosphate <=> Dimethylallyl diphosphate (R01123, EC 5.3.3.2). Catalysed by isopentenyl-diphosphate Delta-isomerase: fni (MOO44_06935).

Further reactions:
* (S)-3-Hydroxy-3-methylglutaryl-CoA <=> (R)-Mevalonate. (R)-Mevalonate + CoA + 2 NAD+ <=> (S)-3-Hydroxy-3-methylglutaryl-CoA + 2 NADH + 2 H+ (R02081, EC 1.1.1.88). Catalysed by hydroxymethylglutaryl-CoA reductase: MOO44_02620.
* 4-(Cytidine 5'-diphospho)-2-C-methyl-D-erythritol => 2-Phospho-4-(cytidine 5'-diphospho)-2-C-methyl-D-erythritol. 4-(Cytidine 5'-diphospho)-2-C-methyl-D-erythritol + ATP <=> 2-Phospho-4-(cytidine 5'-diphospho)-2-C-methyl-D-erythritol + ADP (R05634, EC 2.7.1.148). Catalysed by 4-diphosphocytidyl-2-C-methyl-D-erythritol kinase: ispE (MOO44_02580).
* trans,trans-Farnesyl diphosphate => di-trans,poly-cis-Undecaprenyl diphosphate. trans,trans-Farnesyl diphosphate + 8 Isopentenyl diphosphate <=> di-trans,poly-cis-Undecaprenyl diphosphate + 8 Diphosphate (R06447, EC 2.5.1.31). Catalysed by undecaprenyl diphosphate synthase: MOO44_06300.

Name of this pathway: Terpenoid backbone biosynthesis - Nicoliella spurrieriana
KEGG pathway lbe00900
Class: Metabolism > Metabolism of terpenoids and polyketides

Terpenoids, also known as isoprenoids, are a large class of natural products consisting of isoprene (C5) units. There are two biosynthetic pathways, the mevalonate pathway and the non-mevalonate pathway or the MEP/DOXP pathway, for the terpenoid building blocks: isopentenyl diphosphate (IPP) and dimethylallyl diphosphate (DMAPP). The action of prenyltransferases then generates higher-order building blocks: geranyl diphosphate (GPP), farsenyl diphosphate (FPP), and geranylgeranyl diphosphate (GGPP), which are the precursors of monoterpenoids (C10), sesquiterpenoids (C15), and diterpenoids (C20), respectively. Condensation of these building blocks gives rise to the precursors of sterols (C30) and carotenoids (C40). The MEP/DOXP pathway is absent in higher animals and fungi, but in green plants the MEP/DOXP and mevalonate pathways co-exist in separate cellular compartments. The MEP/DOXP pathway, operating in the plastids, is responsible for the formation of essential oil monoterpenes and linalyl acetate, some sesquiterpenes, diterpenes, and carotenoids and phytol. The mevalonate pathway, operating in the cytosol, gives rise to triterpenes, sterols, and most sesquiterpenes.

Modules complete in this genome:
* C10-C20 isoprenoid biosynthesis, bacteria (M00364)
